One subsystem of EMBL GEMs Chryseobacterium polytrichastri DSM 26899, a genome-scale metabolic model of Chryseobacterium polytrichastri DSM 26899: 7 reactions and 7 genes.
The model file names no subsystems; reactions are grouped by the subsystem or pathway that their identifiers have in BiGG, VMH, KEGG or MetaCyc, so a group may be only a fragment of its pathway.

1. Acetyl CoA C acyltransferase  decanoyl CoA, EC 2.3.1.16
   Acetyl-CoA + Decanoyl CoA <=> 3-Oxododecanoyl-CoA + CoA  (cytosol)
   Genes: WP_073289809.1

2. Acetyl CoA C acyltransferase  dodecanoyl CoA
   Acetyl-CoA + Dodecanoyl CoA n C120CoA <=> 3-Oxotetradecanoyl-CoA + CoA  (cytosol)
   Genes: WP_073289809.1

3. Acyl CoA dehydrogenase  2 methylbutnoyl CoA, EC 1.3.99.2
   O2 + 2 2-Methylbutanoyl-CoA => 2 H2O + 2 Trans-2-Methylbut-2-enoyl-CoA  (cytosol)
   Genes: WP_054508938.1 or WP_073289807.1

4. Acyl CoA dehydrogenase  decanoyl CoA, EC 1.1.1, 1.3.99.3
   NAD+ + Decanoyl CoA <=> Trans-Dec-2-enoyl-CoA + H+ + NADH  (cytosol)
   Genes: WP_073296777.1

5. Acyl CoA dehydrogenase  dodecanoyl CoA
   NAD+ + Dodecanoyl CoA n C120CoA <=> H+ + NADH + Trans Dodec 2 enoyl CoA  (cytosol)
   Genes: WP_073296777.1

6. 3 hydroxyacyl CoA dehydrogenase
   NAD+ + 3-Hydroxy-2-methylpropanoate => H+ + NADH + S Methylmalonate semialdehyde  (cytosol)
   Genes: WP_073289812.1

7. B-ketoacyl synthetase (n-C14:0), EC 2.3.1.41
   Acetyl-CoA + 17 H+ + 6 Malonyl-CoA + 12 NADPH => 6 CO2 + 7 CoA + 5 H2O + 12 NADP+ + Tetradecanoate (n-C14:0)  (cytosol)
   Genes: WP_073292416.1 and WP_073293039.1

Subsystem: Lipids